Pentose and glucuronate interconversion in Algibacter pectinivorans

Class: Carbohydrate metabolism. Proteins placed by automatic annotation (unreviewed entries).

Member: glucuronate isomerase (EC 5.3.1.12). Genes: uxaC (SAMN04487987_101276, A0A1I1MHL1)
  D-glucuronate = D-fructuronate [RHEA:13049]
  aldehydo-D-galacturonate = keto-D-tagaturonate [RHEA:27702]
Member: mannonate dehydratase (EC 4.2.1.8). Genes: SAMN04487987_104209 (A0A1I1PTM0), uxuA (SAMN04487987_1064, A0A1I1QJP7)
  D-mannonate = 2-dehydro-3-deoxy-D-gluconate + H2O [RHEA:20097]
Member: glucuronate isomerase (EC 5.3.1.12). Genes: uxaC (SAMN04487987_1068, A0A1I1QBR7)
  aldehydo-D-galacturonate = keto-D-tagaturonate [RHEA:27702]
  D-glucuronate = D-fructuronate [RHEA:13049]
